1-deoxy-D-xylulose 5-phosphate biosynthesis in Thiocapsa rosea

Class: Metabolic intermediate biosynthesis. Proteins placed by automatic annotation (unreviewed entries).

Sub-pathway: 1-deoxy-D-xylulose 5-phosphate from D-glyceraldehyde 3-phosphate and pyruvate
Step 1 of 1: 1-deoxy-D-xylulose-5-phosphate synthase (EC 2.2.1.7). Genes: dxs (BDD21_0034, A0A495V240)
  D-glyceraldehyde 3-phosphate + pyruvate + H(+) = 1-deoxy-D-xylulose 5-phosphate + CO2 [RHEA:12605]
